Organism: Manihot esculenta
Source: MapMan bin assignment (MapMan store resource 540)

Genes assigned to this bin (2):
- LOC110627739 (lipase-like PAD4)
- LOC110628137 (lipase-like PAD4)

MapMan bin: External stimuli response > pathogen > effector-triggered immunity (ETI) network > EDS1-PAD4/SAG101 signalling heterodimers > component PAD4
Identifier: 26.9.2.4.2
Parent bin: External stimuli response > pathogen > effector-triggered immunity (ETI) network > EDS1-PAD4/SAG101 signalling heterodimers
